MapMan bin: Protein translocation > mitochondrion > inner mitochondrion membrane TIM22 insertion system > component Tim13
Species: Triticum aestivum
Database: MapMan bin assignment (PLAZA 5.0)
Identifier: 23.2.4.5
Parent bin: Protein translocation > mitochondrion > inner mitochondrion membrane TIM22 insertion system

Genes assigned to this bin (3):
- LOC123128014 (mitochondrial import inner membrane translocase subunit Tim13)
- LOC123137791 (mitochondrial import inner membrane translocase subunit Tim13)
- LOC123145108 (mitochondrial import inner membrane translocase subunit Tim13)
